L-arginine biosynthesis in [Bacteroides] pectinophilus ATCC 43243

Class: Amino-acid biosynthesis. Proteins placed by automatic annotation (unreviewed entries).

Sub-pathway: N(2)-acetyl-L-ornithine from L-glutamate
Step 1 of 4: amino-acid N-acetyltransferase (EC 2.3.1.1); glutamate N-acetyltransferase (EC 2.3.1.35). Genes: argJ (BACPEC_00817, B7AQ61)
  L-glutamate + acetyl-CoA = N-acetyl-L-glutamate + CoA + H(+) [RHEA:24292]
  N(2)-acetyl-L-ornithine + L-glutamate = N-acetyl-L-glutamate + L-ornithine [RHEA:15349]
Step 2 of 4: acetylglutamate kinase (EC 2.7.2.8). Genes: argB (BACPEC_00816, B7AQ60)
  N-acetyl-L-glutamate + ATP = N-acetyl-L-glutamyl 5-phosphate + ADP [RHEA:14629]
Step 3 of 4: N-acetyl-gamma-glutamyl-phosphate reductase (EC 1.2.1.38). Genes: argC (BACPEC_00818, B7AQ62)
  N-acetyl-L-glutamate 5-semialdehyde + phosphate + NADP(+) = N-acetyl-L-glutamyl 5-phosphate + NADPH + H(+) [RHEA:21588]
Step 4 of 4: acetylornithine transaminase (EC 2.6.1.11). Genes: argD (BACPEC_00815, B7AQ59)
  N(2)-acetyl-L-ornithine + 2-oxoglutarate = N-acetyl-L-glutamate 5-semialdehyde + L-glutamate [RHEA:18049]

Sub-pathway: carbamoyl phosphate from bicarbonate
Step 1 of 1: carbamoyl-phosphate synthase (glutamine-hydrolyzing) (EC 6.3.5.5). Genes: carA (BACPEC_01099, B7AQY9)
  hydrogencarbonate + L-glutamine + 2 ATP + H2O = carbamoyl phosphate + L-glutamate + 2 ADP + phosphate + 2 H(+) [RHEA:18633]
  L-glutamine + H2O = L-glutamate + NH4(+) [RHEA:15889]
Step 1 of 1: carbamoyl-phosphate synthase (glutamine-hydrolyzing) (EC 6.3.5.5); carbamoyl-phosphate synthase (ammonia) (EC 6.3.4.16). Genes: carB (BACPEC_01098, B7AQY8)
  hydrogencarbonate + L-glutamine + 2 ATP + H2O = carbamoyl phosphate + L-glutamate + 2 ADP + phosphate + 2 H(+) [RHEA:18633]
  hydrogencarbonate + NH4(+) + 2 ATP = carbamoyl phosphate + 2 ADP + phosphate + 2 H(+) [RHEA:18029]

Sub-pathway: L-arginine from L-ornithine and carbamoyl phosphate
Step 2 of 3: argininosuccinate synthase (EC 6.3.4.5). Genes: argG (BACPEC_00819, B7AQ63)
  L-citrulline + L-aspartate + ATP = 2-(N(omega)-L-arginino)succinate + AMP + diphosphate + H(+) [RHEA:10932]
Step 3 of 3: argininosuccinate lyase (EC 4.3.2.1). Genes: argH (BACPEC_02184, B7ASX6)
  2-(N(omega)-L-arginino)succinate = fumarate + L-arginine [RHEA:24020]
